AGORA2 Clostridium botulinum A3 str Loch Maree: Cell wall biosynthesis
Organism: Clostridium botulinum A3 str Loch Maree
63 reactions and 42 genes.

1. dTDP-4-amino-4,6-dideoxy-D-glucose ammonia-lyase(dTDP-3-oxo-4,6-dideoxy-D-glucose-forming)
   dTDP-4-amino-4,6-dideoxy-D-galactose <=> dTDP-3-oxo-4,6-dideoxy-D-glucose + Ammonium  (cytosol)
   Genes: WP_012342176.1 or WP_012344142.1 or CLK_RS10850 or CLK_RS12845 or CLK_RS04840

2. R07384
   CMP + 2 H+ + Plasmenylethanolamine <=> 1-Alkenyl-2-acylglycerol + CDP-ethanolamine(1-)  (cytosol)
   Genes: CLK_RS04715 or WP_012343528.1 or WP_012344561.1 or CLK_RS07855

3. CDP-glycerol polyglycerophosphate glycerophosphotransferase
   N-Acetyl-beta-D-mannosaminyl-1,4-N-acetyl-D- glucosaminyldiphosphoundecaprenol + 45 CDPglycerol <=> 45 CMP + 45 H+ + Prenol-45n teichoic acid  (cytosol)

4. D-alanine-polyphosphoribitol ligase
   45 D-alanine + 45 ATP + Prenol-45n teichoic acid => 45 AMP + 45 H2O + 45 Diphosphate + Prenol-45n teichoic acid-alanine substituted  (cytosol)

5. Teichoic acid D-alanine substituted export
   Peptidoglycan polymer (n-1 subunits) + Prenol-45n teichoic acid-alanine substituted <=> glycerol teichoic acid (n=45), linked, D-ala substituted + Undecaprenyl phosphate  (cytosol)

6. UDP-N-acetylglucosamine:undecaprenylphosphate N-acetylglucosamine -1-phosphate transferase, EC 2.7.8.33
   UDP-N-acetyl-alpha-D-glucosamine(2-) + Undecaprenyl phosphate => UMP + Undecaprenyl diphospho N-acetyl-glucosamine  (cytosol)
   Genes: CLK_RS00870

7. Minor teichoic acid synthesis (n=30)
   H2O + 30 UDP-N-acetyl-D-galactosamine(2-) + 30 UDPglucose <=> minor teichoic acid (acetylgalactosamine glucose phosphate, n=30) + 30 UDP + 30 UMP  (cytosol)

8. phospho-N-acetylmuramoyl-pentapeptide-transferase (gamma-glutamate), EC 2.7.8.13
   UDP-N-acetylmuramoyl-L-alanyl-gamma-D-glutamyl-L-lysyl-D-alanyl-D-alanine + Undecaprenyl phosphate => Undecaprenyl-diphospho-N-acetylmuramoyl-L-alanyl-gamma-D-glutamyl-L-lysyl-D-alanyl-D-alanine + UMP  (cytosol)
   Genes: CLK_RS04715 or WP_012343528.1 or CLK_RS07855 or WP_012344561.1

9. UDP-N-acetylglucosamine-N-acetylmuramyl-(pentapeptide)pyrophosphoryl-undecaprenol N-acetylglucosamine transferase, EC 2.4.1.227
   Undecaprenyl-diphospho-N-acetylmuramoyl-L-alanyl-gamma-D-glutamyl-L-lysyl-D-alanyl-D-alanine + UDP-N-acetyl-alpha-D-glucosamine(2-) => H+ + Undecaprenyl-diphospho-N-acetylmuramoyl-(N-acetylglucosamine)-L-alanyl-gamma-D-glutamyl-L-lysyl-D-alanyl-D-alanine + UDP  (cytosol)
   Genes: CLK_RS13770 or WP_012342686.1

10. phospho-N-acetylmuramoyl-pentapeptide-transferase (meso-2,6-diaminopimelate), EC 2.7.8.13
   Undecaprenyl phosphate + UDP-N-acetylmuramoyl-L-alanyl-D-glutamyl-meso-2,6-diaminopimeloyl-D-alanyl-D-alanine => Undecaprenyl-diphospho-N-acetylmuramoyl-L-alanyl-D-glutamyl-meso-2,6-diaminopimeloyl-D-alanyl-D-alanine + UMP  (cytosol)
   Genes: CLK_RS04715 or CLK_RS07855 or WP_012344561.1 or WP_012343528.1

11. UDP-N-acetylglucosamine-N-acetylmuramyl-(pentapeptide)pyrophosphoryl-undecaprenol N-acetylglucosamine transferase, EC 2.4.1.227
   UDP-N-acetyl-alpha-D-glucosamine(2-) + Undecaprenyl-diphospho-N-acetylmuramoyl-L-alanyl-D-glutamyl-meso-2,6-diaminopimeloyl-D-alanyl-D-alanine => H+ + Undecaprenyl-diphospho-N-acetylmuramoyl-(N-acetylglucosamine)-L-ala-D-glu-meso-2,6-diaminopimeloyl-D-ala-D-ala + UDP  (cytosol)
   Genes: CLK_RS13770 or WP_012342686.1

12. Peptidoglycan subunit synthesis
   Peptidoglycan polymer (n-1 subunits) + H+ + Undecaprenyl-diphospho-N-acetylmuramoyl-(N-acetylglucosamine)-L-ala-D-glu-meso-2,6-diaminopimeloyl-D-ala-D-ala => Peptidoglycan polymer (n subunits) + CO2 + Undecaprenyl diphosphate  (cytosol)
   Genes: CLK_RS15405 or CLK_RS11145 or CLK_RS18770

13. undecaprenyl-diphosphatase, EC 3.6.1.27
   H2O + Undecaprenyl diphosphate => H+ + phosphate + Undecaprenyl phosphate  (cytosol)
   Genes: CLK_RS02270 or CLK_RS01805 or WP_012344029.1 or WP_012342451.1

14. Teichoic acid glucose substituted export
   Peptidoglycan polymer (n-1 subunits) + Prenol-45n teichoic acid-glucose substituted <=> glycerol teichoic acid (n=45), linked, glucose substituted + Undecaprenyl phosphate  (cytosol)

15. Teichoic acid unsubstituted export
   Peptidoglycan polymer (n-1 subunits) + Prenol-45n teichoic acid <=> glycerol teichoic acid (n=45), linked, unsubstituted + Undecaprenyl phosphate  (cytosol)

16. Polyglycerol-phosphate alpha-glucosyltransferase
   Prenol-45n teichoic acid + 45 UDPglucose <=> 45 H+ + Prenol-45n teichoic acid-glucose substituted + 45 UDP  (cytosol)
   Genes: CLK_RS15475

17. Ethanolamine ammonia-lyase, EC 4.3.1.7
   Ethanolamine => Acetaldehyde + Ammonium  (cytosol)
   Genes: WP_012344359.1 or CLK_RS11910

18. Ethanolamine phosphorylase, EC 4.99.1.-
   Ethanolamine + phosphate => (2-Aminoethyl)phosphonate + Hydrogen peroxide  (cytosol)
   Genes: CLK_RS05130

19. glucosamine-1-phosphate N-acetyltransferase, EC 2.3.1.157
   Acetyl-CoA + D-Glucosamine 1-phosphate => N-Acetyl-D-glucosamine 1-phosphate + CoA + H+  (cytosol)
   Genes: 498214.7.3875_5_4.peg

20. Hexadecanoyl(palmitoyl)-glycerol-3-phosphate O-acyltransferase
   Glycerol 3-phosphate + fa6coa,Iso-C16:0 CoA Isohexadecanoyl-CoA <=> 1-hexadecanoyl-sn-glycerol 3-phosphate + CoA  (cytosol)
   Genes: CLK_RS13520 or (CLK_RS12225 and unknown gene)

21. isoheptadecanoyl-UDP-glucosyltransferase (monoglucosyl)
   1,2-Diisoheptadecanoyl-sn-glycerol + UDPglucose <=> H+ + Monoglucosyl-1,2 diisoheptadecanoylglycerol + UDP  (cytosol)
   Genes: CLK_RS00770

22. isoheptadecanoyl-UDP-glucosyltransferase (diglucosyl)
   Monoglucosyl-1,2 diisoheptadecanoylglycerol + UDPglucose <=> Diglucosyl-1,2 diisoheptadecanoylglycerol + H+ + UDP  (cytosol)
   Genes: CLK_RS00770

23. isopentadecanoyl-UDP-glucosyltransferase (monoglucosyl)
   1,2-Diisopentadecanoyl-sn-glycerol + UDPglucose <=> H+ + Monoglucosyl-1,2 diisopentadecanoylglycerol + UDP  (cytosol)
   Genes: CLK_RS00770

24. isopentadecanoyl-UDP-glucosyltransferase (diglucosyl)
   Monoglucosyl-1,2 diisopentadecanoylglycerol + UDPglucose <=> Diglucosyl-1,2 diisopentadecanoylglycerol + H+ + UDP  (cytosol)
   Genes: CLK_RS00770

25. isotetradecanoyl-UDP-glucosyltransferase (monoglucosyl)
   1,2-Diisotetradecanoyl-sn-glycerol + UDPglucose <=> H+ + Monoglucosyl-1,2 diisotetradecanoylglycerol + UDP  (cytosol)
   Genes: CLK_RS00770

26. isotetradecanoyl-UDP-glucosyltransferase (diglucosyl)
   Monoglucosyl-1,2 diisotetradecanoylglycerol + UDPglucose <=> Diglucosyl-1,2 diisotetradecanoylglycerol + H+ + UDP  (cytosol)
   Genes: CLK_RS00770

27. isohexadecanoyl-UDP-glucosyltransferase (monoglucosyl)
   1,2-Diisohexadecanoyl-sn-glycerol + UDPglucose <=> H+ + Monoglucosyl-1,2 diisohexadecanoylglycerol + UDP  (cytosol)
   Genes: CLK_RS00770

28. isohexadecanoyl-UDP-glucosyltransferase (diglucosyl)
   Monoglucosyl-1,2 diisohexadecanoylglycerol + UDPglucose <=> Diglucosyl-1,2 diisohexadecanoylglycerol + H+ + UDP  (cytosol)
   Genes: CLK_RS00770

29. Myristoyl-UDP-glucosyltransferase monoglucosyl
   1,2-Diacyl-sn-glycerol (ditetradecanoyl, n-C14:0) + UDPglucose <=> H+ + Monoglucosyl-1,2 dimyristoylglycerol + UDP  (cytosol)
   Genes: CLK_RS00770

30. Myristoyl-UDP-glucosyltransferase diglucosyl
   Monoglucosyl-1,2 dimyristoylglycerol + UDPglucose <=> Diglucosyl-1,2 dimyristoylglycerol + H+ + UDP  (cytosol)
   Genes: CLK_RS00770

31. phosphoglucosamine mutase, EC 5.4.2.10
   D-Glucosamine 1-phosphate <=> D-Glucosamine 6-phosphate  (cytosol)
   Genes: 498214.7.3426_3.peg or 498214.7.3749_3.peg

32. Palmitoyl-UDP-glucosyltransferase monoglucosyl
   1,2-Diacyl-sn-glycerol (dihexadecanoyl, n-C16:0) + UDPglucose <=> H+ + Monoglucosyl-1,2 dipalmitoylglycerol + UDP  (cytosol)
   Genes: CLK_RS00770

33. Palmitoyl-UDP-glucosyltransferase diglucosyl
   Monoglucosyl-1,2 dipalmitoylglycerol + UDPglucose <=> Diglucosyl-1,2 dipalmitoylglycerol + H+ + UDP  (cytosol)
   Genes: CLK_RS00770

34. Stearoyl-glycerol-3-phosphate O-acyltransferase
   Glycerol 3-phosphate + Stearoyl-CoA (n-C18:0CoA) => 1-octadecanoyl-sn-glycerol 3-phosphate + CoA  (cytosol)
   Genes: CLK_RS13520 or (unknown gene and CLK_RS12225)

35. Stearoyl-UDP-glucosyltransferase monoglucosyl
   1,2-Diacyl-sn-glycerol (dioctadecanoyl, n-C18:0) + UDPglucose => H+ + Monoglucosyl-1,2 distearoylglycerol + UDP  (cytosol)
   Genes: CLK_RS00770

36. Stearoyl-UDP-glucosyltransferase diglucosyl
   Monoglucosyl-1,2 distearoylglycerol + UDPglucose => Diglucosyl-1,2 distearoylglycerol + H+ + UDP  (cytosol)
   Genes: CLK_RS00770

37. Tetradecanoyl-CoA(myristoyl)-glycerol-3-phosphate O-acyltransferase
   Glycerol 3-phosphate + Tetradecanoyl-CoA (n-C14:0CoA) <=> 1-tetradecanoyl-sn-glycerol 3-phosphate + CoA  (cytosol)
   Genes: CLK_RS13520 or (unknown gene and CLK_RS12225)

38. Myristoyl-lipoteichoic acid synthesis n=24 linked glucose substituted
   Myristoyllipoteichoic acid (n=24), linked, unsubstituted + 24 UDPglucose <=> 24 H+ + Myristoyllipoteichoic acid (n=24), linked, glucose substituted + 24 UDP  (cytosol)
   Genes: CLK_RS15475

39. Palmitoyl-lipoteichoic acid synthesis n=24 linked glucose substituted
   Palmitoyllipoteichoic acid (n=24), linked, unsubstituted + 24 UDPglucose <=> 24 H+ + Palmitoyllipoteichoic acid (n=24), linked, glucose substituted + 24 UDP  (cytosol)
   Genes: CLK_RS15475

40. Stearoyl-lipoteichoic acsd synthesis n=24 linked glucose substituted
   Stearoyllipoteichoic acid (n=24), linked, unsubstituted + 24 UDPglucose <=> 24 H+ + Stearoyllipoteichoic acid (n=24), linked, glucose substituted + 24 UDP  (cytosol)
   Genes: CLK_RS15475

41. Anteisopentadecanoyl-lipoteichoic acid synthesis n=24 linked glucose substituted
   Anteisopentadecanoyllipoteichoic acid (n=24), linked, unsubstituted + 24 UDPglucose <=> Anteisopentadecanoyllipoteichoic acid (n=24), linked, glucose substituted + 24 H+ + 24 UDP  (cytosol)
   Genes: CLK_RS15475

42. Anteisoheptadecanoyl-lipoteichoic acid synthesis n=24 linked glucose substituted
   Anteisoheptadecanoyllipoteichoic acid (n=24), linked, unsubstituted + 24 UDPglucose <=> Anteisoheptadecanoyllipoteichoic acid (n=24), linked, glucose substituted + 24 H+ + 24 UDP  (cytosol)
   Genes: CLK_RS15475

43. Isotetradecanoyl-lipoteichoic acid synthesis n=24 linked glucose substituted
   Isotetradecanoyllipoteichoic acid (n=24), linked, unsubstituted + 24 UDPglucose <=> 24 H+ + Isotetradecanoyllipoteichoic acid (n=24), linked, glucose substituted + 24 UDP  (cytosol)
   Genes: CLK_RS15475

44. Isopentadecanoyl-lipoteichoic acid synthesis n=24 linked glucose substituted
   Isopentadecanoyllipoteichoic acid (n=24), linked, unsubstituted + 24 UDPglucose <=> 24 H+ + Isopentadecanoyllipoteichoic acid (n=24), linked, glucose substituted + 24 UDP  (cytosol)
   Genes: CLK_RS15475

45. Isohexadecanoyl-lipoteichoic acid synthesis n=24 linked glucose substituted
   Isohexadecanoyllipoteichoic acid (n=24), linked, unsubstituted + 24 UDPglucose <=> 24 H+ + Isohexadecanoyllipoteichoic acid (n=24), linked, glucose substituted + 24 UDP  (cytosol)
   Genes: CLK_RS15475

46. Isoheptadecanoyl-lipoteichoic acid synthesis n=24 linked glucose substituted
   Isoheptadecanoyllipoteichoic acid (n=24), linked, unsubstituted + 24 UDPglucose <=> 24 H+ + Isoheptadecanoyllipoteichoic acid (n=24), linked, glucose substituted + 24 UDP  (cytosol)
   Genes: CLK_RS15475

47. myristoyl-lipoteichoic acid synthesis (n=24), linked, N-acetylglucosamine substituted, EC 2.7.8.-
   Myristoyllipoteichoic acid (n=24), linked, unsubstituted + 24 UDP-N-acetyl-alpha-D-glucosamine(2-) <=> 24 H+ + Myristoyllipoteichoic acid (n=24), linked, N-acetyl-D-glucosamine + 24 UDP  (cytosol)
   Genes: CLK_RS00870

48. palmitoyl-lipoteichoic acid synthesis (n=24), linked, N-acetylglucosamine substituted, EC 2.7.8.-
   Palmitoyllipoteichoic acid (n=24), linked, unsubstituted + 24 UDP-N-acetyl-alpha-D-glucosamine(2-) <=> 24 H+ + Palmitoyllipoteichoic acid (n=24), linked, N-acetyl-D-glucosamine + 24 UDP  (cytosol)
   Genes: CLK_RS00870

49. stearoyl-lipoteichoic acid synthesis (n=24), linked, N-acetylglucosamine substituted, EC 2.7.8.-
   Stearoyllipoteichoic acid (n=24), linked, unsubstituted + 24 UDP-N-acetyl-alpha-D-glucosamine(2-) <=> 24 H+ + Stearoyllipoteichoic acid (n=24), linked, N-acetyl-D-glucosamine + 24 UDP  (cytosol)
   Genes: CLK_RS00870

50. anteisopentadecanoyl-lipoteichoic acid synthesis (n=24), linked, N-acetylglucosamine substituted, EC 2.7.8.-
   Anteisopentadecanoyllipoteichoic acid (n=24), linked, unsubstituted + 24 UDP-N-acetyl-alpha-D-glucosamine(2-) <=> Anteisopentadecanoyllipoteichoic acid (n=24), linked, N-acetyl-D-glucosamine + 24 H+ + 24 UDP  (cytosol)
   Genes: CLK_RS00870

51. anteisoheptadecanoyl-lipoteichoic acid synthesis (n=24), linked, N-acetylglucosamine substituted, EC 2.7.8.-
   Anteisoheptadecanoyllipoteichoic acid (n=24), linked, unsubstituted + 24 UDP-N-acetyl-alpha-D-glucosamine(2-) <=> Anteisoheptadecanoyllipoteichoic acid (n=24), linked, N-acetyl-D-glucosamine + 24 H+ + 24 UDP  (cytosol)
   Genes: CLK_RS00870

52. isotetradecanoyl-lipoteichoic acid synthesis (n=24), linked, N-acetylglucosamine substituted, EC 2.7.8.-
   Isotetradecanoyllipoteichoic acid (n=24), linked, unsubstituted + 24 UDP-N-acetyl-alpha-D-glucosamine(2-) <=> 24 H+ + Isotetradecanoyllipoteichoic acid (n=24), linked, N-acetyl-D-glucosamine + 24 UDP  (cytosol)
   Genes: CLK_RS00870

53. isopentadecanoyl-lipoteichoic acid synthesis (n=24), linked, N-acetylglucosamine substituted, EC 2.7.8.-
   Isopentadecanoyllipoteichoic acid (n=24), linked, unsubstituted + 24 UDP-N-acetyl-alpha-D-glucosamine(2-) <=> 24 H+ + Isopentadecanoyllipoteichoic acid (n=24), linked, N-acetyl-D-glucosamine + 24 UDP  (cytosol)
   Genes: CLK_RS00870

54. isohexadecanoyl-lipoteichoic acid synthesis (n=24), linked, N-acetylglucosamine substituted, EC 2.7.8.-
   Isohexadecanoyllipoteichoic acid (n=24), linked, unsubstituted + 24 UDP-N-acetyl-alpha-D-glucosamine(2-) <=> 24 H+ + Isohexadecanoyllipoteichoic acid (n=24), linked, N-acetyl-D-glucosamine + 24 UDP  (cytosol)
   Genes: CLK_RS00870

55. isoheptadecanoyl-lipoteichoic acid synthesis (n=24), linked, N-acetylglucosamine substituted, EC 2.7.8.-
   Isoheptadecanoyllipoteichoic acid (n=24), linked, unsubstituted + 24 UDP-N-acetyl-alpha-D-glucosamine(2-) <=> 24 H+ + Isoheptadecanoyllipoteichoic acid (n=24), linked, N-acetyl-D-glucosamine + 24 UDP  (cytosol)
   Genes: CLK_RS00870

56. UDP-N-acetylenolpyruvoylglucosamine reductase, EC 1.1.1.158
   H+ + NADPH + UDP-N-acetyl-3-O-(1-carboxyvinyl)-D-glucosamine => NADP+ + UDP-N-acetylmuramate  (cytosol)
   Genes: CLK_RS17090 or WP_003357383.1

57. UDP-N-acetylmuramoyl-L-alanine synthetase, EC 6.3.2.8
   L-alanine + ATP + UDP-N-acetylmuramate => ADP + H+ + phosphate + UDP-N-acetylmuramoyl-L-alanine  (cytosol)
   Genes: CLK_RS15805 or CLK_RS18095

58. UDP-N-acetylmuramoyl-L-alanyl-D-glutamate synthetase, EC 6.3.2.9
   ATP + D-Glutamate + UDP-N-acetylmuramoyl-L-alanine => ADP + H+ + phosphate + UDP-N-acetylmuramoyl-L-alanyl-D-glutamate  (cytosol)
   Genes: CLK_RS17900 or WP_012344353.1

59. UDP-N-acetylmuramoyl-L-alanyl-D-glutamate:L-lysine ligase
   ATP + L-lysine + UDP-N-acetylmuramoyl-L-alanyl-D-glutamate <=> ADP + H+ + phosphate + UDP-N-acetylmuramoyl-L-alanyl-alpha-D-glutamyl-L-lysine  (cytosol)
   Genes: WP_012344624.1 or CLK_RS13005

60. UDP-N-acetylmuramoyl-L-alanyl-D-glutamyl-meso-2,6-diaminopimelate synthetase, EC 6.3.2.13
   meso-2,6-Diaminoheptanedioate + ATP + UDP-N-acetylmuramoyl-L-alanyl-D-glutamate => ADP + H+ + phosphate + UDP-N-acetylmuramoyl-L-alanyl-D-gamma-glutamyl-meso-2,6-diaminopimelate  (cytosol)
   Genes: CLK_RS07845

61. UDP-N-acetylmuramoyl-L-alanyl-D-glutamyl-meso-2,6-diaminopimeloyl-D-alanyl-D-alanine synthetase, EC 6.3.2.15
   D-Alanyl-D-alanine + ATP + UDP-N-acetylmuramoyl-L-alanyl-D-gamma-glutamyl-meso-2,6-diaminopimelate => ADP + H+ + phosphate + UDP-N-acetylmuramoyl-L-alanyl-D-glutamyl-meso-2,6-diaminopimeloyl-D-alanyl-D-alanine  (cytosol)

62. Undecaprenyl diphosphate synthase, EC 2.5.1.31
   Farnesyl diphosphate + 8 Isopentenyl diphosphate => 8 Diphosphate + Undecaprenyl diphosphate  (cytosol)
   Genes: CLK_RS04430 or CLK_RS12090 or CLK_RS07035

63. URFGTT, EC 2.1.1.-
   2-Octaprenyl-6-methoxy-1,4-benzoquinone + S-Adenosyl-L-methionine => 2-Octaprenyl-3-methyl-6-methoxy-1,4-benzoquinone + S-Adenosyl-L-homocysteine + H+  (cytosol)
   Genes: 498214.7.1098_13.peg

Genes: CLK_RS00870, WP_012342176.1, WP_012344142.1, CLK_RS10850, CLK_RS12845, CLK_RS04840, WP_012344624.1, CLK_RS13005, CLK_RS04715, WP_012343528.1, WP_012344561.1, CLK_RS07855, WP_012344359.1, CLK_RS11910, CLK_RS05130, 498214.7.3875_5_4.peg, CLK_RS13520, CLK_RS12225, CLK_RS00770, CLK_RS15405, CLK_RS11145, CLK_RS18770, 498214.7.3426_3.peg, 498214.7.3749_3.peg, CLK_RS15475, CLK_RS07845, CLK_RS13770, WP_012342686.1, CLK_RS17900, WP_012344353.1, CLK_RS15805, CLK_RS18095, CLK_RS17090, WP_003357383.1, CLK_RS02270, CLK_RS01805, WP_012344029.1, WP_012342451.1, CLK_RS04430, CLK_RS12090, CLK_RS07035, 498214.7.1098_13.peg